A KEGG organism pathway
Organism: Mesorhizobium mediterraneum (Prokaryotes > Bacteria > Alphaproteobacteria > Mesorhizobium)
Genes are placed on KEGG's reference pathway by orthology. The organism may not use every step.

Reactions
Bromoxynil => 3,5-Dibromo-4-hydroxybenzamide. Bromoxynil + H2O <=> 3,5-Dibromo-4-hydroxybenzamide (R07780, EC 4.2.1.84). Catalysed by nitrile hydratase subunit alpha: nthA (LRP31_17505); nitrile hydratase subunit beta: nthB (LRP31_17510).
5-Fluoromuconolactone => 2-Maleylacetate. 5-Fluoromuconolactone + H2O <=> 2-Maleylacetate + Hydrofluoric acid (R08120, EC 3.1.1.45). Catalysed by carboxymethylenebutenolidase: LRP31_17285, LRP31_18205.
4-Fluoromuconolactone => 2-Maleylacetate. 4-Fluoromuconolactone + H2O <=> 2-Maleylacetate + Hydrofluoric acid (R08121, EC 3.1.1.45). Catalysed by carboxymethylenebutenolidase: LRP31_17285, LRP31_18205.

The pathway described above: Fluorobenzoate degradation - Mesorhizobium mediterraneum
KEGG pathway mmei00364
Class: Metabolism > Xenobiotics biodegradation and metabolism
